# Biosynthesis of various siderophores - Rhizobium brockwellii
KEGG pathway rbw00975
Organism: Rhizobium brockwellii (Prokaryotes > Bacteria > Alphaproteobacteria > Rhizobium)
Genes are placed on KEGG's reference pathway by orthology. The organism may not use every step.
Class: Metabolism > Biosynthesis of other secondary metabolites

Aerobactin biosynthesis, lysine => aerobactin (module M00918, partly present)
1) L-Lysine => N6-Hydroxy-L-lysine. L-Lysine + Oxygen + NADPH + H+ <=> N6-Hydroxy-L-lysine + NADP+ + H2O (R00448, EC 1.14.13.59). Catalysed by lysine N6-hydroxylase: RLCC275e_24815.
2) N6-Hydroxy-L-lysine => N6-Acetyl-N6-hydroxy-L-lysine. Acetyl-CoA + N6-Hydroxy-L-lysine <=> CoA + N6-Acetyl-N6-hydroxy-L-lysine (R03168, EC 2.3.1.102). Catalysed by acetyl CoA:N6-hydroxylysine acetyl transferase: RLCC275e_24830.
3) N6-Acetyl-N6-hydroxy-L-lysine + Citrate => N2-Citryl-N6-acetyl-N6-hydroxy-L-lysine. Reaction R10090. No gene is listed for this step.
4) N2-Citryl-N6-acetyl-N6-hydroxy-L-lysine => Aerobactin. Reaction R10091. No gene is listed for this step.
